Organism: Sulfurospirillum barnesii SES-3, genome GCF_000265295.1 (Campylobacterota); 9 of 9 orthologous groups of one pathway present.

- LpxA, Acyl-[acyl carrier protein]--UDP-N-acetylglucosamine O-acyltransferase (COG1043; EC 2.3.1.129): SULBA_RS01000 (WP_014768413.1, 263 aa)
  a (3R)-hydroxyacyl-[ACP] + UDP-N-acetyl-alpha-D-glucosamine = a UDP-3-O-[(3R)-3-hydroxyacyl]-N-acetyl-alpha-D-glucosamine + holo-[ACP]
- LpxC, UDP-3-O-acyl-N-acetylglucosamine deacetylase (COG0774; EC 3.5.1.108): SULBA_RS01300 (WP_014768471.1, 294 aa)
  a UDP-3-O-[(3R)-3-hydroxyacyl]-N-acetyl-alpha-D-glucosamine + H2O = a UDP-3-O-[(3R)-3-hydroxyacyl]-alpha-D-glucosamine + acetate
- LpxD, UDP-3-O-[3-hydroxymyristoyl] glucosamine N-acyltransferase (COG1044; EC 2.3.1.191): SULBA_RS06480 (WP_041671959.1, 316 aa)
  a UDP-3-O-[(3R)-3-hydroxyacyl]-alpha-D-glucosamine + a (3R)-hydroxyacyl-[ACP] = a UDP-2-N,3-O-bis[(3R)-3-hydroxyacyl]-alpha-D-glucosamine + holo-[ACP] + H(+)
- LpxB, Lipid A disaccharide synthetase (COG0763; EC 2.4.1.182): SULBA_RS01080 (WP_014768429.1, 343 aa)
  a lipid X + a UDP-2-N,3-O-bis[(3R)-3-hydroxyacyl]-alpha-D-glucosamine = a lipid A disaccharide + UDP + H(+)
- LpxK, Tetraacyldisaccharide-1-P 4'-kinase (Lipid A 4'-kinase) (COG1663; EC 2.7.1.130): SULBA_RS06995 (WP_041671823.1, 312 aa)
  a lipid A disaccharide + ATP = a lipid IVA + ADP + H(+)
- KdsA, 3-deoxy-D-manno-octulosonic acid (KDO) 8-phosphate synthase (COG2877; EC 2.5.1.55): SULBA_RS09080 (WP_014769992.1, 266 aa)
  D-arabinose 5-phosphate + phosphoenolpyruvate + H2O = 3-deoxy-alpha-D-manno-2-octulosonate-8-phosphate + phosphate
- KdsB, CMP-2-keto-3-deoxyoctulosonic acid synthetase (COG1212; EC 2.7.7.38): SULBA_RS07010 (WP_014769582.1, 234 aa)
  3-deoxy-alpha-D-manno-oct-2-ulosonate + CTP = CMP-3-deoxy-beta-D-manno-octulosonate + diphosphate
- KdtA, 3-deoxy-D-manno-octulosonic-acid transferase (COG1519; EC 2.4.99.12;EC 2.4.99.13): SULBA_RS08500 (WP_014769883.1, 391 aa)
  a lipid IVA + CMP-3-deoxy-beta-D-manno-octulosonate = an alpha-Kdo-(2->6)-lipid IVA + CMP + H(+); an alpha-Kdo-(2->6)-lipid IVA + CMP-3-deoxy-beta-D-manno-octulosonate = an alpha-Kdo-(2->4)-alpha-Kdo-(2->6)-lipid IVA + CMP + H(+)
- LpxP, Palmitoleoyl-ACP: Kdo2-lipid-IV acyltransferase (COG1560; EC 2.3.1.242): SULBA_RS09410 (WP_156790532.1, 305 aa)
  (9Z)-hexadecenoyl-[ACP] + alpha-Kdo-(2->4)-alpha-Kdo-(2->6)-lipid IVA (E. coli) = (9Z)-hexadecenoyl-(Kdo)2-lipid IVA (E. coli) + holo-[ACP]

Pathway or system: Lipid A biosynthesis.
